Organism: Dyadobacter sediminis. Proteins placed by automatic annotation (unreviewed entries).

Sub-pathway: L-tryptophan from chorismate
Step 2 of 5: anthranilate phosphoribosyltransferase (EC 2.4.2.18). Genes: trpD (FEM55_00695, A0A5R9KMZ0)
  N-(5-phospho-beta-D-ribosyl)anthranilate + diphosphate = 5-phospho-alpha-D-ribose 1-diphosphate + anthranilate [RHEA:11768]
Step 3 of 5: phosphoribosylanthranilate isomerase (EC 5.3.1.24). Genes: trpF (FEM55_00705, A0A5R9KMN0)
  N-(5-phospho-beta-D-ribosyl)anthranilate = 1-(2-carboxyphenylamino)-1-deoxy-D-ribulose 5-phosphate [RHEA:21540]
Step 4 of 5: indole-3-glycerol-phosphate synthase (EC 4.1.1.48). Genes: trpC (FEM55_00700, A0A5R9KMF1)
  1-(2-carboxyphenylamino)-1-deoxy-D-ribulose 5-phosphate + H(+) = (1S,2R)-1-C-(indol-3-yl)glycerol 3-phosphate + CO2 + H2O [RHEA:23476]
Step 5 of 5: tryptophan synthase (EC 4.2.1.20). Genes: trpA (FEM55_00725, A0A5R9KMF2), trpB (FEM55_00710, A0A5R9KMR6)
  (1S,2R)-1-C-(indol-3-yl)glycerol 3-phosphate + L-serine = D-glyceraldehyde 3-phosphate + L-tryptophan + H2O [RHEA:10532]

Pathway: L-tryptophan biosynthesis (amino-acid biosynthesis) in Dyadobacter sediminis.
